# Cell cycle organisation > mitosis and meiosis > meiotic recombination > meiotic double strand break processing > MRE11-RAD50-NBS1 (MRN) complex > component MRE11

Organism: Marchantia polymorpha
Source: MapMan bin assignment (PLAZA 5.0)

Genes assigned to this bin (1):
- Mapoly0023s0117

Identifier: 13.3.5.3.1.1
Parent bin: Cell cycle organisation > mitosis and meiosis > meiotic recombination > meiotic double strand break processing > MRE11-RAD50-NBS1 (MRN) complex
